A KEGG organism pathway
Organism: Koleobacter methoxysyntrophicus (Prokaryotes > Bacteria > Clostridia > Koleobacter)
Genes are placed on KEGG's reference pathway by orthology. The organism may not use every step.

Reaction sequence 1 (genes listed for only part of it)
(1) Cob(II)yrinate a,c diamide => Adenosyl cobyrinate a,c diamide. 2 ATP + 2 Cob(II)yrinate a,c diamide + [Reduced NADPH---hemoprotein reductase] <=> 2 Triphosphate + 2 Adenosyl cobyrinate a,c diamide + [Oxidized NADPH---hemoprotein reductase] (R12184, EC 2.5.1.17). Catalysed by cob(I)alamin adenosyltransferase: cobO (H0A61_01980), btuR (H0A61_02249).
(2) Adenosyl cobyrinate a,c diamide => Adenosyl cobyrinate hexaamide. Adenosyl cobyrinate a,c diamide + 4 L-Glutamine + 4 ATP + 4 H2O <=> Adenosyl cobyrinate hexaamide + 4 L-Glutamate + 4 Orthophosphate + 4 ADP (R05225, EC 6.3.5.10). Catalysed by adenosylcobyric acid synthase: cobQ (H0A61_01725).
(3) Adenosyl cobyrinate hexaamide => Adenosyl cobinamide. ATP + Adenosyl cobyrinate hexaamide + (R)-1-Aminopropan-2-ol <=> ADP + Orthophosphate + Adenosyl cobinamide (R07302, EC 6.3.1.10). Catalysed by adenosylcobinamide-phosphate synthase: cobD (H0A61_01982).
(4) Adenosyl cobinamide => Adenosyl cobinamide phosphate. Adenosyl cobinamide + ATP <=> Adenosyl cobinamide phosphate + ADP (R05221, EC 2.7.1.156). Catalysed by adenosylcobinamide kinase / adenosylcobinamide-phosphate guanylyltransferase: cobP (H0A61_01979). Alternatively: Adenosyl cobinamide + GTP <=> Adenosyl cobinamide phosphate + GDP (R06558, EC 2.7.1.156). Catalysed by adenosylcobinamide kinase / adenosylcobinamide-phosphate guanylyltransferase: cobP.
* Alternative to steps 3-4: Adenosyl cobyrinate hexaamide => Adenosyl cobinamide phosphate. Adenosyl cobyrinate hexaamide + D-1-Aminopropan-2-ol O-phosphate + ATP <=> Adenosyl cobinamide phosphate + ADP + Orthophosphate (R06529, EC 6.3.1.10). Catalysed by adenosylcobinamide-phosphate synthase: cobD.
(5) Adenosyl cobinamide phosphate => Adenosine-GDP-cobinamide. Adenosyl cobinamide phosphate + GTP <=> Adenosine-GDP-cobinamide + Diphosphate (R05222, EC 2.7.7.62). Catalysed by adenosylcobinamide kinase / adenosylcobinamide-phosphate guanylyltransferase: cobP.
(6) New starting compound: Dimethylbenzimidazole => N1-(5-Phospho-alpha-D-ribosyl)-5,6-dimethylbenzimidazole. Nicotinate D-ribonucleotide + Dimethylbenzimidazole <=> Nicotinate + N1-(5-Phospho-alpha-D-ribosyl)-5,6-dimethylbenzimidazole + H+ (R04148, EC 2.4.2.21). Catalysed by nicotinate-nucleotide--dimethylbenzimidazole phosphoribosyltransferase: cobT (H0A61_00735).
(7) N1-(5-Phospho-alpha-D-ribosyl)-5,6-dimethylbenzimidazole => alpha-Ribazole. Reaction R04594. No gene is listed for this step.
(8) Adenosine-GDP-cobinamide + alpha-Ribazole => Cobamide coenzyme. Cobamide coenzyme + GMP <=> Adenosine-GDP-cobinamide + alpha-Ribazole (R05223, EC 2.7.8.26). Catalysed by adenosylcobinamide-GDP ribazoletransferase: cobS (H0A61_01983).

Reaction sequence 2 (genes listed for only part of it)
(1) Uroporphyrinogen III => Precorrin 2. Reaction R03194. No gene is listed for this step.
(2) Precorrin 2 => Sirohydrochlorin. Precorrin 2 + NAD+ <=> Sirohydrochlorin + NADH + H+ (R03947, EC 1.3.1.76). Catalysed by precorrin-2 dehydrogenase: H0A61_02878.
(3) Sirohydrochlorin => Cobalt-sirohydrochlorin. Reaction R05807. No gene is listed for this step.
(4) Cobalt-sirohydrochlorin => Cobalt-factor III. Cobalt-sirohydrochlorin + S-Adenosyl-L-methionine <=> Cobalt-factor III + S-Adenosyl-L-homocysteine (R05808, EC 2.1.1.151). Catalysed by precorrin-2/cobalt-factor-2 C20-methyltransferase: cbiL (H0A61_01740).
(5) Cobalt-factor III => Cobalt-precorrin 4. S-Adenosyl-L-methionine + Cobalt-factor III + Reduced acceptor <=> S-Adenosyl-L-homocysteine + Cobalt-precorrin 4 + Acceptor (R11580, EC 2.1.1.272). Catalysed by precorrin-3B C17-methyltransferase / cobalt-factor III methyltransferase: cbiH (H0A61_01743).
(6) Cobalt-precorrin 4 => Cobalt-precorrin 5A. Cobalt-precorrin 4 + S-Adenosyl-L-methionine <=> Cobalt-precorrin 5A + S-Adenosyl-L-homocysteine (R05810, EC 2.1.1.271). Catalysed by precorrin-4/cobalt-precorrin-4 C11-methyltransferase: cbiF (H0A61_01741).
(7) Cobalt-precorrin 5A => Cobalt-precorrin 5B. Cobalt-precorrin 5A + H2O <=> Cobalt-precorrin 5B + Acetaldehyde (R07772, EC 3.7.1.12). Catalysed by cobalt-precorrin 5A hydrolase: cbiG (H0A61_01742).
(8) Cobalt-precorrin 5B => Cobalt-precorrin 6. Reaction R07773. No gene is listed for this step.
(9) Cobalt-precorrin 6 => Cobalt-dihydro-precorrin 6. Cobalt-precorrin 6 + NADH + H+ <=> Cobalt-dihydro-precorrin 6 + NAD+ (R05812, EC 1.3.1.106). Catalysed by precorrin-6A/cobalt-precorrin-6A reductase: cbiJ (H0A61_01744).
(10) Cobalt-dihydro-precorrin 6 => Cobalt-precorrin 7. Cobalt-dihydro-precorrin 6 + S-Adenosyl-L-methionine <=> Cobalt-precorrin 7 + S-Adenosyl-L-homocysteine + CO2 (R07774, EC 2.1.1.196). Catalysed by cobalt-precorrin-6B (C15)-methyltransferase: cbiET (H0A61_01739).
(11) Cobalt-precorrin 7 => Cobalt-precorrin 8. Cobalt-precorrin 7 + S-Adenosyl-L-methionine <=> Cobalt-precorrin 8 + S-Adenosyl-L-homocysteine (R07775, EC 2.1.1.289). Catalysed by cobalt-precorrin-7 (C5)-methyltransferase: cbiE (H0A61_01738).
(12) Cobalt-precorrin 8 => Cobyrinate. Reaction R05814. No gene is listed for this step.
(13) Cobyrinate => Cob(II)yrinate a,c diamide. Cobyrinate + 2 L-Glutamine + 2 ATP + 2 H2O <=> Cob(II)yrinate a,c diamide + 2 L-Glutamate + 2 ADP + 2 Orthophosphate (R05815, EC 6.3.5.11). Catalysed by cobyrinic acid a,c-diamide synthase: cbiA (H0A61_01737).

Further reactions
* Precorrin 2 => Precorrin 3A. S-Adenosyl-L-methionine + Precorrin 2 <=> S-Adenosyl-L-homocysteine + Precorrin 3A + H+ (R03948, EC 2.1.1.130). Catalysed by precorrin-2/cobalt-factor-2 C20-methyltransferase: cbiL.
* Precorrin 3B => Precorrin 4. S-Adenosyl-L-methionine + Precorrin 3B <=> S-Adenosyl-L-homocysteine + Precorrin 4 (R05180, EC 2.1.1.131). Catalysed by precorrin-3B C17-methyltransferase / cobalt-factor III methyltransferase: cbiH.
* Precorrin 4 => Precorrin 5. S-Adenosyl-L-methionine + Precorrin 4 <=> S-Adenosyl-L-homocysteine + Precorrin 5 (R05181, EC 2.1.1.133). Catalysed by precorrin-4/cobalt-precorrin-4 C11-methyltransferase: cbiF.
* Precorrin 6X => Precorrin 6Y. Precorrin 6Y + NADP+ <=> Precorrin 6X + NADPH + H+ (R05150, EC 1.3.1.54). Catalysed by precorrin-6A/cobalt-precorrin-6A reductase: cbiJ.
* Hydrogenobyrinate => Hydrogenobyrinate a,c diamide. Hydrogenobyrinate + 2 L-Glutamine + 2 ATP + 2 H2O <=> Hydrogenobyrinate a,c diamide + 2 Orthophosphate + 2 L-Glutamate + 2 ADP (R05224, EC 6.3.5.9). Catalysed by cobyrinic acid a,c-diamide synthase: cbiA.
* Protoporphyrinogen IX => Protoporphyrin. Protoporphyrinogen IX + 3 Quinone <=> Protoporphyrin + 3 Hydroquinone (R09489, EC 1.3.5.3). Catalysed by menaquinone-dependent protoporphyrinogen oxidase: hemG (H0A61_01647).
* Cob(I)yrinate a,c diamide => Adenosyl cobyrinate a,c diamide. Cob(I)yrinate a,c diamide + ATP <=> Adenosyl cobyrinate a,c diamide + Triphosphate (R05220, EC 2.5.1.17). Catalysed by cob(I)alamin adenosyltransferase: cobO, btuR.
* Protoporphyrin => Magnesium protoporphyrin. ATP + Protoporphyrin + Magnesium cation + H2O <=> ADP + Orthophosphate + Magnesium protoporphyrin + 2 H+ (R03877, EC 6.6.1.1). Catalysed by magnesium chelatase subunit D: H0A61_02381; magnesium chelatase subunit I: bchI (H0A61_02380).
* Cob(I)alamin => Cobamide coenzyme. ATP + Cob(I)alamin <=> Triphosphate + Cobamide coenzyme (R01492, EC 2.5.1.17). Catalysed by cob(I)alamin adenosyltransferase: cobO, btuR.
* L-Threonine => L-Threonine O-3-phosphate. L-Threonine + ATP <=> L-Threonine O-3-phosphate + ADP (R06531, EC 2.7.1.177). Catalysed by L-threonine kinase: pduX (H0A61_01981).
* Cobinamide => Adenosyl cobinamide. ATP + Cobinamide <=> Triphosphate + Adenosyl cobinamide (R07268, EC 2.5.1.17). Catalysed by cob(I)alamin adenosyltransferase: cobO, btuR.

Name of this pathway: Porphyrin metabolism - Koleobacter methoxysyntrophicus
KEGG pathway kme00860
Class: Metabolism > Metabolism of cofactors and vitamins
